Folate biosynthesis in Paludibacterium paludis BCRC 80514

Genome GCF_018802605.1 (Betaproteobacteria); 9 of 9 orthologous groups present.

- FolE, GTP cyclohydrolase I (COG0302; EC 3.5.4.16): JNO50_RS12100 (WP_189534059.1, 206 aa)
  GTP + H2O = 7,8-dihydroneopterin 3'-triphosphate + formate + H(+)
- FolE2, GTP cyclohydrolase II (COG1469; EC 3.5.4.16): JNO50_RS08810 (WP_189534958.1, 262 aa)
  GTP + H2O = 7,8-dihydroneopterin 3'-triphosphate + formate + H(+)
- NIF3, GTP cyclohydrolase II (COG0327; EC 3.5.4.16): JNO50_RS16940 (WP_189531630.1, 248 aa)
  GTP + H2O = 7,8-dihydroneopterin 3'-triphosphate + formate + H(+)
- PhoA, Alkaline phosphatase (COG1785; EC 3.1.3.1): JNO50_RS11835 (WP_189534120.1, 592 aa)
  a phosphate monoester + H2O = an alcohol + phosphate
- FolB, Dihydroneopterin aldolase (COG1539; EC 4.1.2.25): JNO50_RS03755 (WP_189536203.1, 119 aa)
  7,8-dihydroneopterin = 6-hydroxymethyl-7,8-dihydropterin + glycolaldehyde
- FolK, 7,8-dihydro-6-hydroxymethylpterin-pyrophosphokinase (COG0801; EC 2.7.6.3): JNO50_RS12380 (WP_189536286.1, 160 aa)
  6-hydroxymethyl-7,8-dihydropterin + ATP = (7,8-dihydropterin-6-yl)methyl diphosphate + AMP + H(+)
- FolP, Dihydropteroate synthase (COG0294; EC 2.5.1.15): JNO50_RS16650 (WP_189531500.1, 279 aa)
  (7,8-dihydropterin-6-yl)methyl diphosphate + 4-aminobenzoate = 7,8-dihydropteroate + diphosphate
- FolC, Folylpolyglutamate synthase/Dihydrofolate synthase (COG0285; EC 6.3.2.12;EC 6.3.2.17): JNO50_RS07520 (WP_189535947.1, 424 aa)
  7,8-dihydropteroate + L-glutamate + ATP = 7,8-dihydrofolate + ADP + phosphate + H(+); (6S)-5,6,7,8-tetrahydrofolyl-(gamma-L-Glu)(n) + L-glutamate + ATP = (6S)-5,6,7,8-tetrahydrofolyl-(gamma-L-Glu)(n+1) + ADP + phosphate + H(+)
- FolA, Dihydrofolate reductase (COG0262; EC 1.5.1.3): JNO50_RS15395 (WP_189530112.1, 170 aa)
  (6S)-5,6,7,8-tetrahydrofolate + NADP(+) = 7,8-dihydrofolate + NADPH + H(+)
